L-leucine degradation in Nyctereutes procyonoides

Class: Amino-acid degradation. Proteins placed by automatic annotation (unreviewed entries).

Sub-pathway: (S)-3-hydroxy-3-methylglutaryl-CoA from 3-isovaleryl-CoA
Step 1 of 3: isovaleryl-CoA dehydrogenase (EC 1.3.8.4); short-chain acyl-CoA dehydrogenase (EC 1.3.8.1). Genes: NYPRO_LOCUS3790 (A0A811Y1S5)
  3-methylbutanoyl-CoA + oxidized [electron-transfer flavoprotein] + H(+) = 3-methylbut-2-enoyl-CoA + reduced [electron-transfer flavoprotein] [RHEA:12276]
  hexanoyl-CoA + oxidized [electron-transfer flavoprotein] + H(+) = (2E)-hexenoyl-CoA + reduced [electron-transfer flavoprotein] [RHEA:43464]
  butanoyl-CoA + oxidized [electron-transfer flavoprotein] + H(+) = (2E)-butenoyl-CoA + reduced [electron-transfer flavoprotein] [RHEA:24004]
  pentanoyl-CoA + oxidized [electron-transfer flavoprotein] + H(+) = (2E)-pentenoyl-CoA + reduced [electron-transfer flavoprotein] [RHEA:43456]
Step 2 of 3: methylcrotonoyl-CoA carboxylase (EC 6.4.1.4). Genes: NYPRO_LOCUS11556 (A0A811YQ62)
  3-methylbut-2-enoyl-CoA + hydrogencarbonate + ATP = 3-methyl-(2E)-glutaconyl-CoA + ADP + phosphate + H(+) [RHEA:13589]
